Organism: Paenibacillus crassostreae. Proteins placed by automatic annotation (unreviewed entries).

Sub-pathway: FAD from FMN
Step 1 of 1: FAD synthase (EC 2.7.7.2); riboflavin kinase (EC 2.7.1.26). Genes: PNBC_04660 (A0A167FM02)
  FMN + ATP + H(+) = FAD + diphosphate [RHEA:17237]
  riboflavin + ATP = FMN + ADP + H(+) [RHEA:14357]

Pathway: FAD biosynthesis (cofactor biosynthesis) in Paenibacillus crassostreae.
